Tricarboxylic acid cycle in Enterococcus ureilyticus

Class: Carbohydrate metabolism. Proteins placed by automatic annotation (unreviewed entries).

Sub-pathway: (S)-malate from fumarate
Step 1 of 1: fumarate hydratase (EC 4.2.1.2). Genes: fumC (BCR24_12530, A0A1E5HFD8)
  (S)-malate = fumarate + H2O [RHEA:12460]

Sub-pathway: isocitrate from oxaloacetate
Step 1 of 2: citrate synthase (unknown stereospecificity) (EC 2.3.3.16); citrate (Si)-synthase (EC 2.3.3.1). Genes: BCR24_00985 (A0A1E5HH55)
  oxaloacetate + acetyl-CoA + H2O = citrate + CoA + H(+) [RHEA:16845]
Step 2 of 2: aconitate hydratase (EC 4.2.1.3). Genes: BCR24_00990 (A0A1E5HGY3)
  citrate = D-threo-isocitrate [RHEA:10336]
